Organism: Digitaria exilis
Source: MapMan bin assignment (PLAZA 5.0)

Genes assigned to this bin (1):
- Dexi5A01G0029530

MapMan bin: Vesicle trafficking > post-Golgi trafficking > clathrin coated vesicle (CCV) machinery > AP-3 cargo adaptor complex > large subunit delta (AP3D)
Identifier: 22.3.1.4.1
Parent bin: Vesicle trafficking > post-Golgi trafficking > clathrin coated vesicle (CCV) machinery > AP-3 cargo adaptor complex
